One subsystem of AGORA2 Megasphaera paucivorans DSM 16981, a genome-scale metabolic model of Megasphaera paucivorans DSM 16981, version 2.01: 3 reactions and 2 genes.
Reactions are grouped by the subsystem they have in other AGORA2 strains.

- 6,7-dihydrobiopterin + H+ + NADH → NAD+ + 5,6,7,8-tetrahydrobiopterin in the cytoplasm. 6, 7-Dihydropteridine Reductase (EC 1.5.1.34), encoded by BLR11_RS05280. MetaNetX MNXR97436.
- GTP + H2O → 7,8-dihydroneopterin 3-triphosphate(4-) + Formate + H+ in the cytoplasm. GTP Cyclohydrolase I (EC 3.5.4.16), encoded by BLR11_RS00180. Rhea 17476; KEGG R00424; MetaNetX MNXR100453.
- 6,7-dihydrobiopterin + H+ + NADPH → NADP+ + 5,6,7,8-tetrahydrobiopterin in the cytoplasm. NADPH:6, 7-Dihydropteridine Oxidoreductase Ec:1.5.1.34, encoded by BLR11_RS05280. MetaNetX MNXR105334.

Genes: BLR11_RS05280, BLR11_RS00180

Subsystem: Tetrahydrobiopterin metabolism